# RNA processing > organelle machinery > RNA modification > C-to-U RNA editing > PPR-type RNA editing factor activities > RNA editing factor (CRR2)

Organism: Setaria italica
Source: MapMan bin assignment (PLAZA 5.0)

Genes assigned to this bin (1):
- Seita.5G381200

Identifier: 16.11.3.3.4.62
Parent bin: RNA processing > organelle machinery > RNA modification > C-to-U RNA editing > PPR-type RNA editing factor activities
